MapMan bin: Protein biosynthesis > organelle machinery > plastidial ribosome biogenesis > large ribosomal subunit proteome > component cL37
Species: Oryza sativa Japonica Group
Database: MapMan bin assignment (MapMan store resource 541)
Identifier: 17.6.2.2.32
Parent bin: Protein biosynthesis > organelle machinery > plastidial ribosome biogenesis > large ribosomal subunit proteome

Genes assigned to this bin (1):
- LOC4324275 (large ribosomal subunit protein cL37)
